Lysine degradation in Cupriavidus taiwanensis LMG 19424
Subsystem of Path2Models BMID000000140783, a genome-scale metabolic model of Cupriavidus taiwanensis LMG 19424. It holds 13 reactions and 43 genes.
The model assigns no subsystems; reactions are grouped by the KEGG pathway of their KEGG reaction, so a group may be only a fragment of its pathway. Arrows are two-way because the pipeline did not curate directions.

reaction | equation | compartment | EC | gene rule | PMID
MNXR1863_i: (S)-3-Hydroxybutanoyl-CoA hydro-lyase | H2O + crotonoyl-CoA(4-) <=> (S)-3-hydroxybutanoyl-CoA(4-) | intracellular | 4.2.1.-, 4.2.1.116, 4.2.1.17, 4.2.1.55 | RALTA_RS00420 or RALTA_RS07595 or RALTA_RS08840 or RALTA_RS13445 or RALTA_RS18150 or RALTA_RS18160 or MetaCyc_GJNE_4307_MONOMER or MetaCyc_GJNE_1557_MONOMER or MetaCyc_GJNE_1561_MONOMER | -
MNXR2899_i: (S)-3-Hydroxybutanoyl-CoA:NAD+ oxidoreductase | H(+) + NADH(2-) + acetoacetyl-CoA(4-) <=> (S)-3-hydroxybutanoyl-CoA(4-) + NAD(+) | intracellular | 1.1.1.157, 1.1.1.211, 1.1.1.35 | RALTA_RS01975 or RALTA_RS07025 or RALTA_RS01095 or RALTA_RS05180 or RALTA_RS22665 | -
MNXR6959_i: 4-Trimethylammoniobutanal:NAD+ 1-oxidoreductase | H2O + NAD(+) + 4-trimethylammoniobutanal <=> 2 H(+) + NADH(2-) + 4-(trimethylammonio)butanoate | intracellular | 1.2.1.3, 1.2.1.47 | RALTA_RS03530 or RALTA_RS05895 or amaB or RALTA_RS22055 or RALTA_RS23235 or adh | -
MNXR410_i: Butanoyl-CoA:(acceptor) 2,3-oxidoreductase | H(+) + NADH(2-) + crotonoyl-CoA(4-) <=> butanoyl-CoA + NAD(+) | intracellular | 1.3.1.44, 1.3.8.1, 1.3.99.2 | RALTA_RS05125 or RALTA_RS09640 or RALTA_RS10180 or RALTA_RS17580 or RALTA_RS18375 or RALTA_RS22980 or RALTA_RS24025 | -
MNXR32776_i: N6-(L-1,3-Dicarboxypropyl)-L-lysine:NAD+ oxidoreductase | H2O + L-saccharopine + NAD(+) <=> H(+) + NADH(2-) + allysine zwitterion + L-glutamate | intracellular | 1.5.1.9 | MetaCyc_GJNE_2798_MONOMER | -
MNXR32358_i: N6-(L-1,3-Dicarboxypropyl)-L-lysine:NADP+ oxidoreductase | H2O + L-saccharopine + NADP(+) <=> H(+) + allysine zwitterion + NADPH + L-glutamate | intracellular | 1.5.1.10, 1.5.1.9 | MetaCyc_GJNE_2798_MONOMER | -
MNXR30562_i: L-2-aminoadipate:2-oxoglutarate aminotransferase | 2-oxoglutarate + L-2-aminoadipate <=> 2-oxoadipate(2-) + L-glutamate | intracellular | 2.6.1.39 | RALTA_RS10450 | -
MNXR48472_i: 2-Oxoadipate:lipoamde 2-oxidoreductase(decarboxylating and acceptor-succinylating) | 2 H(+) + 2-oxoadipate(2-) + Enzyme N6-(lipoyl)lysine <=> CO(2) + [Dihydrolipoyllysine-residue succinyltransferase] S-glutaryldihydrolipoyllysine | intracellular | 1.2.4.2 | RALTA_RS09010 | -
MNXR15077_i: Glutaryl-CoA:dihydrolipoamide S-succinyltransferase | dihydrolipoylprotein + glutaryl-CoA(5-) <=> CoA + [Dihydrolipoyllysine-residue succinyltransferase] S-glutaryldihydrolipoyllysine | intracellular | 2.3.1.61 | odhB | -
MNXR58248_i: Glutaryl-CoA:(acceptor) 2,3-oxidoreductase (decarboxylating) | CO(2) + crotonoyl-CoA(4-) + a reduced electron-transfer flavoprotein <=> Electron-transferring flavoprotein + glutaryl-CoA(5-) | intracellular | 1.3.8.6, 1.3.99.7 | RALTA_RS11195 | -
MNXR341_i: Acetyl-CoA:acetyl-CoA C-acetyltransferase | CoA + acetoacetyl-CoA(4-) <=> 2 acetyl-CoA(4-) | intracellular | 2.3.1.16, 2.3.1.9 | RALTA_RS00560 or RALTA_RS05785 or RALTA_RS06475 or bktB or RALTA_RS07035 or RALTA_RS18175 or RALTA_RS18205 or RALTA_RS18615 or RALTA_RS22990 or RALTA_RS26970 | -
MNXR3352_i: lysine racemase | L-lysinium(1+) <=> D-lysinium(1+) | intracellular | 5.1.1.5, 5.1.1.9 | - | -
MNXR15177_i: D-Lysine:2-oxocarboxylate aminotransferase | a 2-oxocarboxylate + D-lysinium(1+) <=> a D-amino acid + 6-amino-2-oxohexanoic acid zwitterion | intracellular | 2.6.1.21 | RALTA_RS09820 | -